Urate degradation in Nyctereutes procyonoides

Class: Purine metabolism. Proteins placed by automatic annotation (unreviewed entries).

Sub-pathway: (S)-allantoin from urate
Step 1 of 3: factor independent urate hydroxylase (EC 1.7.3.3). Genes: NYPRO_LOCUS15863 (A0A811Z2U4)
  urate + O2 + H2O = 5-hydroxyisourate + H2O2 [RHEA:21368]
Step 3 of 3: 2-oxo-4-hydroxy-4-carboxy-5-ureidoimidazoline decarboxylase (EC 4.1.1.97). Genes: NYPRO_LOCUS4116 (A0A811YAI3)
  5-hydroxy-2-oxo-4-ureido-2,5-dihydro-1H-imidazole-5-carboxylate + H(+) = (S)-allantoin + CO2 [RHEA:26301]
